# Protein homeostasis > proteolysis > metallopeptidase activities > FtsH endopeptidase activities > FtsH plastidial protease complexes

Organism: Cucumis sativus
Source: MapMan bin assignment (MapMan store resource 536)

Protein homeostasis > proteolysis > metallopeptidase activities > FtsH endopeptidase activities > FtsH plastidial protease complexes > component FtsH1/2/5/6/8 (3):
- csav3_5g038040
- csav3_4g037130
- csav3_7g005790

Protein homeostasis > proteolysis > metallopeptidase activities > FtsH endopeptidase activities > FtsH plastidial protease complexes > component FtsH7/9 (1):
csav3_1g036040

Identifier: 19.4.5.8.2
Parent bin: Protein homeostasis > proteolysis > metallopeptidase activities > FtsH endopeptidase activities
Child terms with annotated genes: Protein homeostasis > proteolysis > metallopeptidase activities > FtsH endopeptidase activities > FtsH plastidial protease complexes > component FtsH1/2/5/6/8 (3); Protein homeostasis > proteolysis > metallopeptidase activities > FtsH endopeptidase activities > FtsH plastidial protease complexes > component FtsH7/9 (1)
